Organism: Embleya hyalina. Proteins placed by automatic annotation (unreviewed entries).

Sub-pathway: D-alanine from L-alanine
Step 1 of 1: alanine racemase (EC 5.1.1.1). Genes: alr (EHYA_03162, A0A401YLL9)
  L-alanine = D-alanine [RHEA:20249]

Pathway: D-alanine biosynthesis (amino-acid biosynthesis) in Embleya hyalina.
